# D-Amino acid metabolism - Ponticoccus alexandrii
KEGG pathway palx00470
Organism: Ponticoccus alexandrii (Prokaryotes > Bacteria > Alphaproteobacteria > Ponticoccus)
Projected from a reference pathway through KEGG orthologs, so not all of it need apply to this organism.
Class: Metabolism > Metabolism of other amino acids

[Reactions]
  2,5-Dioxopentanoate => 2-Oxoglutarate. 2,5-Dioxopentanoate + NADP+ + H2O <=> 2-Oxoglutarate + NADPH + H+ (R00264, EC 1.2.1.26). Catalysed by 2,5-dioxopentanoate dehydrogenase: GQA70_20570, GQA70_14565.
  D-Ornithine <=> 5-Amino-2-oxopentanoic acid. D-Ornithine + 2-Oxo acid <=> 5-Amino-2-oxopentanoic acid + D-Amino acid (R02459, EC 2.6.1.21). Catalysed by D-alanine transaminase: GQA70_15325.
  D-Arginine <=> 5-Guanidino-2-oxopentanoate. D-Arginine + 2-Oxo acid <=> 5-Guanidino-2-oxopentanoate + D-Amino acid (R02924, EC 2.6.1.21). Catalysed by D-alanine transaminase: GQA70_15325.
  L-Alanine <=> D-Alanine (R00401, EC 5.1.1.1). Catalysed by alanine racemase: alr (GQA70_10560).
  D-Alanine <=> Pyruvate. D-Alanine + 2-Oxoglutarate <=> Pyruvate + D-Glutamate (R01148, EC 2.6.1.21). Catalysed by D-alanine transaminase: GQA70_15325.
  D-Alanine => D-Alanyl-D-alanine. ATP + 2 D-Alanine <=> ADP + Orthophosphate + D-Alanyl-D-alanine (R01150, EC 6.3.2.4). Catalysed by D-alanine-D-alanine ligase: GQA70_06120.
  D-Alanine <=> Pyruvate. D-Amino acid + Pyruvate <=> 2-Oxo acid + D-Alanine (R01344, EC 2.6.1.21). Catalysed by D-alanine transaminase: GQA70_15325.
  D-Glutamine => D-Glutamate. D-Glutamine + H2O <=> D-Glutamate + Ammonia (R01579, EC 3.5.1.2). Catalysed by glutaminase: GQA70_15180; phosphoribosylformylglycinamidine synthase subunit PurQ / glutaminase: purQ (GQA70_07300).
  D-Glutamate => UDP-N-acetylmuramoyl-L-alanyl-D-glutamate. ATP + UDP-N-acetylmuramoyl-L-alanine + D-Glutamate <=> ADP + Orthophosphate + UDP-N-acetylmuramoyl-L-alanyl-D-glutamate (R02783, EC 6.3.2.9). Catalysed by UDP-N-acetylmuramoylalanine--D-glutamate ligase: GQA70_12810.
  D-Glutamate => N-Acetyl-D-glutamate. D-Glutamate + Acetyl-CoA <=> N-Acetyl-D-glutamate + CoA (R13096, EC 2.3.1.-). Catalysed by D-glutamate N-acetyltransferase: GQA70_15340.
  N-Acetyl-D-glutamate <=> N-Acetyl-L-glutamate (R13097, EC 5.1.1.25). Catalysed by L-Ala-D/L-Glu epimerase / N-acetyl-D-glutamate racemase: GQA70_15335.
  L-Glutamate <=> D-Glutamate (R00260, EC 5.1.1.3). Catalysed by glutamate racemase: GQA70_10435.
  D-Serine <=> Pyruvate. D-Serine <=> Pyruvate + Ammonia (R00221, EC 4.3.1.18). Catalysed by D-serine dehydratase: GQA70_23570.
  D-Phenylalanine => Phenylpyruvate. D-Phenylalanine + H2O + Quinone <=> Phenylpyruvate + Ammonia + Hydroquinone (R01374, EC 1.4.5.1). Catalysed by D-amino-acid dehydrogenase: GQA70_05395.
  D-Phenylalanine <=> Phenylpyruvate. D-Phenylalanine + 2-Oxoglutarate <=> Phenylpyruvate + D-Glutamate (R01582, EC 2.6.1.21). Catalysed by D-alanine transaminase: GQA70_15325.
  LL-2,6-Diaminoheptanedioate <=> meso-2,6-Diaminoheptanedioate (R02735, EC 5.1.1.7). Catalysed by diaminopimelate epimerase: GQA70_01970.
  meso-2,6-Diaminoheptanedioate => L-Lysine. meso-2,6-Diaminoheptanedioate <=> L-Lysine + CO2 (R00451, EC 4.1.1.20). Catalysed by diaminopimelate decarboxylase: lysA (GQA70_18905).
  D-Lysine => 6-Amino-2-oxohexanoate. D-Lysine + 2-Oxo acid <=> 6-Amino-2-oxohexanoate + D-Amino acid (R02851, EC 2.6.1.21). Catalysed by D-alanine transaminase: GQA70_15325.
